Protoporphyrin-IX biosynthesis in Cervus elaphus hippelaphus

Class: Porphyrin-containing compound metabolism. Proteins placed by automatic annotation (unreviewed entries).

Sub-pathway: 5-aminolevulinate from glycine
Step 1 of 1: 5-aminolevulinate synthase (EC 2.3.1.37). Genes: Celaphus_00009973 (A0A212C0M6)
  succinyl-CoA + glycine + H(+) = 5-aminolevulinate + CO2 + CoA [RHEA:12921]

Sub-pathway: coproporphyrinogen-III from 5-aminolevulinate
Step 1 of 4: porphobilinogen synthase (EC 4.2.1.24). Genes: Celaphus_00016912 (A0A212CNB3)
  2 5-aminolevulinate = porphobilinogen + 2 H2O + H(+) [RHEA:24064]
Step 2 of 4: hydroxymethylbilane synthase (EC 2.5.1.61). Genes: Celaphus_00008993 (A0A212DJ72)
  4 porphobilinogen + H2O = hydroxymethylbilane + 4 NH4(+) [RHEA:13185]
Step 4 of 4: uroporphyrinogen decarboxylase (EC 4.1.1.37). Genes: Celaphus_00002612 (A0A212CGH1)
  uroporphyrinogen III + 4 H(+) = coproporphyrinogen III + 4 CO2 [RHEA:19865]
  uroporphyrinogen I + 4 H(+) = coproporphyrinogen I + 4 CO2 [RHEA:31239]

Sub-pathway: protoporphyrin-IX from protoporphyrinogen-IX
Step 1 of 1: protoporphyrinogen oxidase (EC 1.3.3.4). Genes: Celaphus_00001787 (A0A212CFC9)
  protoporphyrinogen IX + 3 O2 = protoporphyrin IX + 3 H2O2 [RHEA:25576]

Not placed at a step:
Other members. Genes: Celaphus_00019509 (A0A212C359)
